Pathway: Mycolic acid biosynthesis - Sporolactobacillus terrae
KEGG pathway stea00074
Organism: Sporolactobacillus terrae (Prokaryotes > Bacteria > Bacilli > Sporolactobacillus)
The steps and any description are KEGG's general ones. This genome's genes are matched to them by orthology.
Class: Metabolism > Lipid metabolism

[Reactions]
* Malonyl-CoA + Acyl-carrier protein => Malonyl-[acyl-carrier protein]. Malonyl-CoA + Acyl-carrier protein <=> CoA + Malonyl-[acyl-carrier protein] (R01626, EC 2.3.1.39). Catalysed by [acyl-carrier-protein] S-malonyltransferase: fabD (C0679_06580).
* Apo-[acyl-carrier protein] => Acyl-carrier protein. CoA + Apo-[acyl-carrier protein] <=> Adenosine 3',5'-bisphosphate + Acyl-carrier protein (R01625, EC 2.7.8.7). Catalysed by holo-[acyl-carrier protein] synthase: C0679_13740.

[Other genes on the map]
* acpP (C0679_06590): acyl carrier protein [K02078]
